AMPK signaling pathway - Ailuropoda melanoleuca (giant panda)
KEGG pathway aml04152
Organism: Ailuropoda melanoleuca (giant panda) (Eukaryotes > Animals > Mammals > Carnivora)
Derived from the reference map by orthology, which does not show that the pathway is active here.
Class: Environmental Information Processing > Signal transduction

AMP-activated protein kinase (AMPK) is a serine threonine kinase that is highly conserved through evolution. AMPK system acts as a sensor of cellular energy status. It is activated by increases in the cellular AMP:ATP ratio caused by metabolic stresses that either interfere with ATP production (eg, deprivation for glucose or oxygen) or that accelerate ATP consumption (eg, muscle contraction). Several upstream kinases, including liver kinase B1 (LKB1), calcium/calmodulin kinase kinase-beta (CaMKK beta), and TGF-beta-activated kinase-1 (TAK-1), can activate AMPK by phosphorylating a threonine residue on its catalytic alpha-subunit. Once activated, AMPK leads to a concomitant inhibition of energy-consuming biosynthetic pathways, such as protein, fatty acid and glycogen synthesis, and activation of ATP-producing catabolic pathways, such as fatty acid oxidation and glycolysis.

Interactions and regulation (reference wiring, genes placed by orthology):
* beta-D-Fructose 2,6-bisphosphate activates PFKP/PFKM/PFKL.
* beta-D-Fructose 2,6-bisphosphate inhibits FBP2/FBP1.
* HNF4A induces expression of G6PC2/G6PC1/G6PC3 and PCK2/PCK1.
* LEP activates LEPR.
* MAP3K7 activates PRKAA1 group (PRKAA1, PRKAA2, PRKAB1, PRKAB2, PRKAG3, PRKAG1, PRKAG2) by phosphorylation.
* PRKAA1 group inhibits ELAVL1.
* PRKAA1 group activates PFKFB1 group (PFKFB1, PFKFB2, PFKFB3, PFKFB4), EEF2K, PPARGC1A, MLYCD and the complex of TSC1 + TSC2 by phosphorylation.
* PRKAA1 group inhibits CRTC2, GYS2/GYS1, LIPE, HMGCR, ACACB, ACACA/ACACB, MTOR/RPTOR/AKT1S1, TBC1D1 and CFTR by phosphorylation.
* PRKAA1 group indirectly activates CD36.
* PRKAA1 group indirectly inhibits SREBF1.
* CRTC2 induces expression of PCK2/PCK1 and PPARGC1A.
* EEF2K inhibits EEF2/117800566 [EEF2]/117800574 [EEF2].
* ELAVL1 activates CCND1 and CCNA1/CCNA2.
* PPARGC1A changes state to PPARGC1A.
* PPARGC1A induces expression of SLC2A4.
* TBC1D1 inhibits RAB2A group (RAB2A, RAB8A, RAB10, RAB11B, RAB14).
* RAB2A group activates SLC2A4.
* SREBF1 induces expression of FASN, ACACA/ACACB and SCD/SCD5.
* The complex of TSC1 + TSC2 inhibits RHEB.
* RHEB activates MTOR/RPTOR/AKT1S1.
* MTOR/RPTOR/AKT1S1 activates RPS6KB2/RPS6KB1 and PPARG.
* MTOR/RPTOR/AKT1S1 inhibits EIF4EBP1 and ULK1.
* CREB1 group (CREB1, CREB3L3, CREB3L1, CREB3, CREB3L2, CREB3L4, CREB5) binds CRTC2.
* ADIPOQ activates ADIPOR2/ADIPOR1.
* ADIPOR2/ADIPOR1 indirectly activates Calcium cation.
* Calcium cation activates CAMKK2.
* CAMKK2 activates PRKAA1 group by phosphorylation.
* ADRA1A indirectly activates PRKAA1 group.
* The complex of STRADA/STRADB + CAB39/CAB39L + STK11 activates PRKAA1 group by phosphorylation.
* NAD+ activates SIRT1.
* FOXO1/FOXO3 changes state to FOXO1/FOXO3.
* CIDEA inhibits PRKAA1 group.
* Malonyl-CoA inhibits CPT1C/CPT1B/CPT1A.
* IGF1 activates IGF1R.
* IGF1R activates IRS1 group (IRS1, IRS2, IRS4, 100467269 [IRS3]).
* IRS1 group activates PIK3CB group (PIK3CB, PIK3CA, PIK3CD, PIK3R3, PIK3R2, PIK3R1).
* PIK3CB group activates Phosphatidylinositol-3,4,5-trisphosphate.
* Phosphatidylinositol-3,4,5-trisphosphate activates PDPK1.
* PDPK1 activates AKT1/AKT2/AKT3 by phosphorylation.
* AKT1/AKT2/AKT3 inhibits the complex of TSC1 + TSC2.
* INS activates INSR.
* INSR activates IRS1 group.

Genes:
* PPP2R5D (100463538): protein phosphatase 2, regulatory subunit B', delta [K11584]
* PRKAB1 (100463656): 5'-AMP-activated protein kinase subunit beta-1 [K07199]
* PIK3CB (100463775): phosphatidylinositol-4,5-bisphosphate 3-kinase, catalytic subunit beta [K00922; EC 2.7.1.153]
* SCD (100463925): acyl-CoA desaturase-like [K00507; EC 1.14.19.1]
* CD36 (100463982): platelet glycoprotein 4-like [K06259]
* PFKFB3 (100464074): 6-phosphofructo-2-kinase/fructose-2,6-biphosphatase 3 [K01103; EC 2.7.1.105, 3.1.3.46]
* PPP2CA (100464293): serine/threonine-protein phosphatase 2A catalytic subunit alpha isoform-like [K04382; EC 3.1.3.16]
* HMGCR (100464316): 3-hydroxy-3-methylglutaryl-CoA reductase [K00021; EC 1.1.1.34]
* HNF4A (100464819): hepatocyte nuclear factor 4-alpha isoform X5 [K07292]
* RPS6KB2 (100464998): ribosomal protein S6 kinase, 70kDa, polypeptide 2 [K04688; EC 2.7.11.1]
* CREB3L3 (100465448): cyclic AMP-responsive element-binding protein 3-like protein 3-like [K09048]
* TSC2 (100465690): tuberin-like [K07207]
* AKT1 (100465793): RAC-alpha serine/threonine-protein kinase-like [K04456; EC 2.7.11.1]
* CAMKK2 (100465808): calcium/calmodulin-dependent protein kinase kinase 2 isoform X1 [K07359; EC 2.7.11.17]
* PPP2R3B (100465950): protein phosphatase 2, regulatory subunit B'', beta [K11583]
* RHEB (100465977): GTPase RhebL1-like [K07208]
* PPP2R3C (100466255): serine/threonine-protein phosphatase 2A regulatory subunit B'' subunit gamma-like [K11583]
* MAP3K7 (100466506): mitogen-activated protein kinase kinase kinase 7 [K04427; EC 2.7.11.25]
* PPP2R5C (100466685): protein phosphatase 2, regulatory subunit B', gamma [K11584]
* CAB39 (100466814): calcium-binding protein 39-like [K08272]
* 100467269: insulin receptor substrate 3 [K17445]
* PFKP (100467584): 6-phosphofructokinase type C-like [K00850; EC 2.7.1.11]
* PCK2 (100467669): phosphoenolpyruvate carboxykinase 2 (mitochondrial) [K01596; EC 4.1.1.32]
* PIK3R3 (100467916): phosphatidylinositol 3-kinase regulatory subunit gamma-like [K02649]
* PRKAG3 (100468143): 5'-AMP-activated protein kinase subunit gamma-3 isoform X1 [K07200]
* FASN (100468470): fatty acid synthase-like [K00665; EC 2.3.1.85]
* AKT2 (100468763): v-akt murine thymoma viral oncogene homolog 2 [K04456; EC 2.7.11.1]
* ELAVL1 (100468848): ELAV-like protein 1 [K13088]
* PPP2R2C (100469264): protein phosphatase 2, regulatory subunit B, gamma [K04354]
* EIF4EBP1 (100469745): eukaryotic translation initiation factor 4E-binding protein 1-like [K07205]
* TBC1D1 (100469773): TBC1 domain family member 1 isoform X4 [K18341]
* CCND1 (100469787): g1/S-specific cyclin-D1-like [K04503]
* PRKAA1 (100470115): protein kinase, AMP-activated, alpha 1 catalytic subunit [K07198; EC 2.7.11.31]
* RAB10 (100470160): ras-related protein Rab-10 [K07903]
* GYS2 (100470220): glycogen synthase 2 (liver) [K00693; EC 2.4.1.11]
* ULK1 (100470276): unc-51-like kinase 1 (C. elegans) [K21357; EC 2.7.11.1]
* LEPR (100470278): leptin receptor-like [K05062]
* CPT1C (100470509): carnitine O-palmitoyltransferase 1 [K08765, K19524; EC 2.3.1.21, 2.3.1.21]
* PCK1 (100470754): phosphoenolpyruvate carboxykinase [K01596; EC 4.1.1.32]
* CREB3L1 (100470867): cyclic AMP-responsive element-binding protein 3-like protein 1-like [K09048]
* MTOR (100471122): mechanistic target of rapamycin (serine/threonine kinase) [K07203; EC 2.7.11.1]
* FOXO1 (100471182): LOW QUALITY PROTEIN: forkhead box protein O1 [K07201]
* RAB8A (100471245): ras-related protein Rab-8A [K07901]
* IGF1R (100471374): insulin-like growth factor 1 receptor [K05087; EC 2.7.10.1]
* SCD5 (100471409): stearoyl-CoA desaturase 5-like [K00507; EC 1.14.19.1]
* PPARGC1A (100471439): peroxisome proliferator-activated receptor gamma coactivator 1-alpha [K07202]
* PFKM (100471440): 6-phosphofructokinase [K00850; EC 2.7.1.11]
* TSC1 (100471530): tuberous sclerosis 1 [K07206]
* PPP2R5B (100471672): protein phosphatase 2, regulatory subunit B', beta [K11584]
* CREB3 (100472104): cyclic AMP-responsive element-binding protein 3-like [K09048]
* CRTC2 (100472270): CREB regulated transcription coactivator 2 [K16333]
* PPP2R5E (100472488): protein phosphatase 2, regulatory subunit B', epsilon isoform [K11584]
* STRADA (100472786): STE20-related kinase adaptor alpha [K08271]
* PPP2CB (100473021): serine/threonine-protein phosphatase 2A catalytic subunit beta isoform-like [K04382; EC 3.1.3.16]
* IGF1 (100473254): insulin-like growth factor 1 (somatomedin C) [K05459]
* SLC2A4 (100473294): solute carrier family 2, facilitated glucose transporter member 4 isoform X1 [K07191]
* PDPK1 (100473305): 3-phosphoinositide-dependent protein kinase 1-like [K06276; EC 2.7.11.1]
* STRADB (100473351): STE20-related kinase adapter protein beta isoform X1 [K17532]
* ADIPOR2 (100473600): adiponectin receptor protein 2 isoform X1 [K07297]
* INSR (100473956): insulin receptor [K04527; EC 2.7.10.1]
* CREB5 (100474261): cyclic AMP-responsive element-binding protein 5-like [K09047]
* ACACA (100474573): acetyl-CoA carboxylase 1-like [K11262; EC 6.4.1.2, 6.3.4.14, 2.1.3.15]
* LEP (100474605): leptin [K05424]
* ACACB (100474644): acetyl-CoA carboxylase 2-like [K01946, K11262; EC 6.4.1.2, 6.3.4.14, 2.1.3.15, 6.4.1.2, 6.3.4.14, 2.1.3.15]
* PRKAG1 (100474747): 5'-AMP-activated protein kinase subunit gamma-1 isoform X1 [K07200]
* CCNA1 (100475180): cyclin-A1-like [K06627]
* PIK3R2 (100475291): phosphatidylinositol 3-kinase regulatory subunit beta-like [K02649]
* FBP2 (100475474): fructose-1 [K03841; EC 3.1.3.11]
* FBP1 (100475720): fructose-1 [K03841; EC 3.1.3.11]
* PRKAB2 (100475764): 5'-AMP-activated protein kinase subunit beta-2 isoform X2 [K07199]
* PFKFB1 (100475853): 6-phosphofructo-2-kinase/fructose-2,6-biphosphatase 1 [K01103, K19028; EC 2.7.1.105, 3.1.3.46, 2.7.1.105, 3.1.3.46]
* G6PC2 (100475867): glucose-6-phosphatase 2-like [K01084; EC 3.1.3.9]
* SREBF1 (100476071): sterol regulatory element-binding protein 1 [K07197]
* CPT1B (100476203): carnitine palmitoyltransferase 1B (muscle) [K08765, K19523; EC 2.3.1.21, 2.3.1.21]
* GYS1 (100476206): glycogen [starch] synthase [K00693; EC 2.4.1.11]
* MLYCD (100476334): malonyl-CoA decarboxylase [K01578; EC 4.1.1.9]
* RAB11B (100476676): ras-related protein Rab-11B-like [K07905]
* CAB39L (100477213): calcium binding protein 39-like [K08272]
* STK11 (100477412): serine/threonine kinase 11 [K07298; EC 2.7.11.1]
* RAB2A (100477546): ras-related protein Rab-2A isoform X1 [K07877]
* IRS1 (100477645): insulin receptor substrate 1 [K16172]
* IRS2 (100477685): LOW QUALITY PROTEIN: insulin receptor substrate 2 [K07187]
* CREB1 (100477711): cyclic AMP-responsive element-binding protein 1-like [K05870]
* RPTOR (100478081): regulatory-associated protein of mTOR-like [K07204]
* PPP2R3A (100478108): protein phosphatase 2, regulatory subunit B'', alpha [K11583]
* PPP2R2B (100478681): serine/threonine-protein phosphatase 2A 55 kDa regulatory subunit B beta isoform-like [K04354]
* CFTR (100478723): cystic fibrosis transmembrane conductance regulator-like [K05031; EC 5.6.1.6]
* PFKFB4 (100478940): 6-phosphofructo-2-kinase/fructose-2 [K01103, K19030; EC 2.7.1.105, 3.1.3.46, 2.7.1.105, 3.1.3.46]
* PIK3CA (100479294): phosphatidylinositol-4 [K00922; EC 2.7.1.153]
* PIK3CD (100479580): phosphatidylinositol-4 [K00922; EC 2.7.1.153]
* LIPE (100479605): hormone-sensitive lipase isoform X1 [K07188; EC 3.1.1.79]
* PFKL (100479861): 6-phosphofructokinase [K00850; EC 2.7.1.11]
* ADRA1A (100479899): alpha-1A adrenergic receptor-like [K04135]
* PPP2R5A (100480070): serine/threonine-protein phosphatase 2A 56 kDa regulatory subunit alpha isoform-like [K11584]
* PRKAG2 (100480315): 5'-AMP-activated protein kinase subunit gamma-2 isoform X1 [K07200]
* AKT3 (100480414): v-akt murine thymoma viral oncogene homolog 3 (protein kinase B, gamma) [K04456; EC 2.7.11.1]
* G6PC1 (100480642): glucose-6-phosphatase-like [K01084; EC 3.1.3.9]
* PPP2R2A (100480910): serine/threonine-protein phosphatase 2A 55 kDa regulatory subunit B alpha isoform-like [K04354]
* FOXO3 (100480992): forkhead box protein O3-like [K09408]
* ADIPOR1 (100481274): adiponectin receptor protein 1 isoform X1 [K07297]
* ADIPOQ (100481319): adiponectin isoform X2 [K07296]
* PRKAA2 (100481376): 5'-AMP-activated protein kinase catalytic subunit alpha-2-like [K07198; EC 2.7.11.31]
* PPP2R2D (100481821): serine/threonine-protein phosphatase 2A 55 kDa regulatory subunit B delta isoform-like [K04354]
* G6PC3 (100482095): glucose-6-phosphatase 3-like [K01084; EC 3.1.3.9]
* PPP2R1A (100482129): serine/threonine-protein phosphatase 2A 65 kDa regulatory subunit A alpha isoform-like [K03456]
* CCNA2 (100482271): cyclin A2 [K06627]
* PPP2R1B (100482604): serine/threonine-protein phosphatase 2A 65 kDa regulatory subunit A beta isoform-like [K03456]
* EEF2K (100482707): eukaryotic elongation factor 2 kinase [K08292; EC 2.7.11.20]
* CPT1A (100482719): carnitine O-palmitoyltransferase 1 [K08765; EC 2.3.1.21]
* RAB14 (100482916): ras-related protein Rab-14 [K07881]
* PPARG (100482938): peroxisome proliferator-activated receptor gamma isoform X1 [K08530]
* INS (100483432): insulin-like [K04526]
* CREB3L2 (100483482): cAMP responsive element binding protein 3-like 2 [K09048]
* CIDEA (100483793): cell death activator CIDE-A isoform X1 [K25893]
* PIK3R1 (100483828): phosphatidylinositol 3-kinase regulatory subunit alpha-like [K02649]
* EEF2 (100483891): elongation factor 2 [K03234]
* SIRT1 (100484328): LOW QUALITY PROTEIN: NAD-dependent protein deacetylase sirtuin-1 [K11411; EC 2.3.1.286]
* PFKFB2 (100484471): 6-phosphofructo-2-kinase/fructose-2,6-biphosphatase 2 [K01103, K19029; EC 2.7.1.105, 3.1.3.46, 2.7.1.105, 3.1.3.46]
* CREB3L4 (100484531): cyclic AMP-responsive element-binding protein 3-like protein 4-like [K09048]
* RPS6KB1 (100484786): ribosomal protein S6 kinase, 70kDa, polypeptide 1 [K04688; EC 2.7.11.1]
* IRS4 (105240373): LOW QUALITY PROTEIN: insulin receptor substrate 4 [K17446]
* AKT1S1 (109489401): proline-rich AKT1 substrate 1 [K16184]
* 117800566: elongation factor 2-like [K03234]
* 117800574: elongation factor 2-like [K03234]

Compounds on the reference map, across all species:
NAD+; ADP; AMP; Pyruvate; Acetyl-CoA; D-Glucose; Acyl-CoA; Calcium cation; Malonyl-CoA; D-Fructose 6-phosphate; Fatty acid; D-Fructose 1,6-bisphosphate; Quercetin; beta-D-Fructose 2,6-bisphosphate; alpha-D-Glucose 6-phosphate; Cl-; Berberine; beta-D-Glucose 6-phosphate; 1-(5'-Phosphoribosyl)-5-amino-4-imidazolecarboxamide; Phosphatidylinositol-3,4,5-trisphosphate; Metformin; Epigallocatechin gallate

Related pathways:
* Glycolysis / Gluconeogenesis; Fatty acid biosynthesis; Starch and sucrose metabolism; Biosynthesis of unsaturated fatty acids; Cell cycle; Autophagy - animal; mTOR signaling pathway; PI3K-Akt signaling pathway; Insulin signaling pathway; Adipocytokine signaling pathway
